Pathway: Toll-like receptor signaling pathway - Molothrus ater (brown-headed cowbird)
KEGG pathway mate04620
Organism: Molothrus ater (brown-headed cowbird) (Eukaryotes > Animals > Birds > Passeriformes)
Derived from the reference map by orthology, which does not show that the pathway is active here.
Only part of this genome's gene assignments is listed here.
Class: Organismal Systems > Immune system

Specific families of pattern recognition receptors are responsible for detecting microbial pathogens and generating innate immune responses. Toll-like receptors (TLRs) are membrane-bound receptors identified as homologs of Toll in Drosophila. Mammalian TLRs are expressed on innate immune cells, such as macrophages and dendritic cells, and respond to the membrane components of Gram-positive or Gram-negative bacteria. Pathogen recognition by TLRs provokes rapid activation of innate immunity by inducing production of proinflammatory cytokines and upregulation of costimulatory molecules. TLR signaling pathways are separated into two groups: a MyD88-dependent pathway that leads to the production of proinflammatory cytokines with quick activation of NF-{kappa}B and MAPK, and a MyD88-independent pathway associated with the induction of IFN-beta and IFN-inducible genes, and maturation of dendritic cells with slow activation of NF-{kappa}B and MAPK.

Interactions and regulation (reference wiring, genes placed by orthology)
- RAC1 activates PIK3CA group (PIK3CA, PIK3CB, PIK3CD, PIK3R3, PIK3R2, PIK3R1).
- PIK3CA group indirectly activates AKT3/AKT1.
- AKT3/AKT1 indirectly activates NFKB1/RELA.
- NFKB1/RELA induces expression of 118695114 [IL1B], IL6, IL12B/118686726 [IL12B], 118686206 [IL8], 118694172 [CCL5] and 118694171 [CCL4].
- MYD88 activates IRAK4.
- IRAK4 activates TRAF6.
- TRAF6 activates MAP3K7 and IRF5.
- MAP3K7 activates IKBKB, MAP2K3/MAP2K6 and MAP2K4 by phosphorylation.
- IKBKB phosphorylates NFKBIA.
- NFKBIA inhibits NFKB1/RELA.
- MAP2K4 phosphorylates MAPK10/MAPK8/MAPK9.
- MAPK10/MAPK8/MAPK9 phosphorylates FOS/JUN.
- FOS/JUN induces expression of 118695114 [IL1B], IL6, IL12B/118686726 [IL12B], 118686206 [IL8], 118694172 [CCL5] and 118694171 [CCL4].
- MAP2K3/MAP2K6 phosphorylates MAPK13 group (MAPK13, MAPK14, MAPK12, MAPK11).
- MAPK13 group activates FOS/JUN.
- IRF5 induces expression of 118695114 [IL1B], IL6, IL12B/118686726 [IL12B], 118686206 [IL8] and 118694172 [CCL5].
- IRF5 is linked to 118694171 [CCL4] (relation type not given).
- The complex of MYD88 + TIRAP activates TRAF6.
- TAB1 binds TAB2 and MAP3K7.
- The complex of IKBKB + CHUK + IKBKG activates NFKB1.
- MAP2K1/MAP2K2 phosphorylates MAPK1.
- MAPK1 activates FOS/JUN.
- TLR3 activates TICAM1.
- TICAM1 activates TRAF3 and TRAF6.
- TRAF6 activates MAP3K7.
- TRAF3 activates TBK1.
- IRAK4 binds TRAF6.
- IFNAR2 activates JAK1.
- JAK1 activates STAT1.

Genes
- PIK3CA (118689933): phosphatidylinositol-4,5-bisphosphate 3-kinase catalytic subunit alpha/beta/delta [K00922; EC 2.7.1.153]
- PIK3CB (118690343): phosphatidylinositol-4,5-bisphosphate 3-kinase catalytic subunit alpha/beta/delta [K00922; EC 2.7.1.153]
- PIK3CD (118694961): phosphatidylinositol-4,5-bisphosphate 3-kinase catalytic subunit alpha/beta/delta [K00922; EC 2.7.1.153]
- CTSK (118695997): cathepsin K [K01371; EC 3.4.22.38]
- NFKB1 (118685939): nuclear factor NF-kappa-B p105 subunit [K02580]
- PIK3R3 (118689843): phosphoinositide-3-kinase regulatory subunit alpha/beta/delta [K02649]
- PIK3R2 (118697111): phosphoinositide-3-kinase regulatory subunit alpha/beta/delta [K02649]
- PIK3R1 (118699090): phosphoinositide-3-kinase regulatory subunit alpha/beta/delta [K02649]
- CD40 (118694530): tumor necrosis factor receptor superfamily member 5 [K03160]
- TRAF3 (118687779): TNF receptor-associated factor 3 [K03174]
- TRAF6 (118686879): TNF receptor-associated factor 6 [K03175; EC 2.3.2.27]
- MAP2K1 (118690577): mitogen-activated protein kinase kinase 1 [K04368; EC 2.7.12.2]
- MAP2K2 (118697011): mitogen-activated protein kinase kinase 2 [K04369; EC 2.7.12.2]
- MAPK1 (118692997): mitogen-activated protein kinase 1/3 [K04371; EC 2.7.11.24]
- FOS (118687780): proto-oncogene protein c-fos [K04379]
- RAC1 (118692773): Ras-related C3 botulinum toxin substrate 1 [K04392]
- TAB1 (118698271): TAK1-binding protein 1 [K04403]
- TAB2 (118685075): TAK1-binding protein 2 [K04404]
- MAP3K7 (118685353): mitogen-activated protein kinase kinase kinase 7 [K04427; EC 2.7.11.25]
- MAP2K4 (118693725): mitogen-activated protein kinase kinase 4 [K04430; EC 2.7.12.2]
- MAP2K3 (118692669): mitogen-activated protein kinase kinase 3 [K04432; EC 2.7.12.2]
- MAP2K6 (118693632): mitogen-activated protein kinase kinase 6 [K04433; EC 2.7.12.2]
- MAPK10 (118685805): mitogen-activated protein kinase 8/9/10 (c-Jun N-terminal kinase) [K04440; EC 2.7.11.24]
- MAPK8 (118688103): mitogen-activated protein kinase 8/9/10 (c-Jun N-terminal kinase) [K04440; EC 2.7.11.24]
- MAPK9 (118691929): mitogen-activated protein kinase 8/9/10 (c-Jun N-terminal kinase) [K04440; EC 2.7.11.24]
- MAPK13 (118696285): p38 MAP kinase [K04441; EC 2.7.11.24]
- MAPK14 (118696286): p38 MAP kinase [K04441; EC 2.7.11.24]
- MAPK12 (118697851): p38 MAP kinase [K04441; EC 2.7.11.24]
- MAPK11 (118697853): p38 MAP kinase [K04441; EC 2.7.11.24]
- JUN (118689633): transcription factor AP-1 [K04448]
- AKT3 (118685737): RAC serine/threonine-protein kinase [K04456; EC 2.7.11.1]
- AKT1 (118687099): RAC serine/threonine-protein kinase [K04456; EC 2.7.11.1]
- CHUK (118688281): inhibitor of nuclear factor kappa-B kinase subunit alpha [K04467; EC 2.7.11.10]
- 118695114: interleukin 1 beta [K04519]
- MYD88 (118701651): myeloid differentiation primary response protein MyD88 [K04729]
- IRAK4 (118697982): interleukin-1 receptor-associated kinase 4 [K04733; EC 2.7.11.1]
- NFKBIA (118687898): NF-kappa-B inhibitor alpha [K04734]
- RELA (118701040): transcription factor p65 [K04735]
- IFNAR2 (118684883): interferon receptor 2 [K05131]
- 118686195: toll-like receptor 1 [K05398]
- LY96 (118701895): lymphocyte antigen 96 [K05400]
- TLR3 (118686148): toll-like receptor 3 [K05401]
- TOLLIP (118687550): toll-interacting protein [K05402]
- TIRAP (118695721): toll-interleukin 1 receptor (TIR) domain-containing adaptor protein [K05403]
- IL6 (118695031): interleukin 6 [K05405]
- TBK1 (118698137): TANK-binding kinase 1 [K05410; EC 2.7.11.10]
- CD86 (118691138): CD86 antigen [K05413]
- 118686726: interleukin 12B [K05425]
- IL12B (118692230): interleukin 12B [K05425]
- TICAM1 (118696995): toll-like receptor adapter molecule 1 [K05842]
- SPP1 (118686259): secreted phosphoprotein 1 [K06250]
- IKBKB (118695191): inhibitor of nuclear factor kappa-B kinase subunit beta [K07209; EC 2.7.11.10]
- IKBKG (118700928): inhibitor of nuclear factor kappa-B kinase subunit gamma [K07210]
- IRF5 (118697726): interferon regulatory factor 5 [K09446]
- 118686206: interleukin-8-like [K10030]
- 118686664: toll-like receptor 6 [K10169]
- JAK1 (118689417): Janus kinase 1 [K11217; EC 2.7.10.2]
- STAT1 (118688813): signal transducer and activator of transcription 1 [K11220]
- 118694172: C-C motif chemokine 5 [K12499]
- 118694171: C-C motif chemokine 4 [K12964]
